Organism: Streptomyces antioxidans. Proteins placed by automatic annotation (unreviewed entries).

Sub-pathway: FMN from riboflavin (ATP route)
Step 1 of 1: riboflavin kinase (EC 2.7.1.26); FAD synthase (EC 2.7.7.2). Genes: VT50_0235035 (A0A1V4CUJ8)
  riboflavin + ATP = FMN + ADP + H(+) [RHEA:14357]
  FMN + ATP + H(+) = FAD + diphosphate [RHEA:17237]

Pathway: FMN biosynthesis (cofactor biosynthesis) in Streptomyces antioxidans.
